# CCR2
Organism: Homo sapiens
Evidence: text mining, prediction, high-throughput screens or automatic expansion of pathway diagrams; not curated as such by hand
Identifier: P41597
Protein name: C-C chemokine receptor type 2

Text-mined or predicted regulation:
1. AR (Androgen receptor) induces transcription of CCR2 [GEREDB; PMID 19907077]
2. CEBPG (CCAAT/enhancer-binding protein gamma) induces transcription of CCR2 [ExTRI; PMID 18587271]
3. CREB3 (Cyclic AMP-responsive element-binding protein 3) induces transcription of CCR2 [ExTRI; PMID 18587271]
4. NR3C1 (Glucocorticoid receptor) induces transcription of CCR2 [GEREDB; PMID 18477503]
5. PPARG (Peroxisome proliferator-activated receptor gamma) represses transcription of CCR2 [GEREDB; PMID 16908772]
6. ZNF160 (Zinc finger protein 160) induces transcription of CCR2 [ExTRI; PMID 17949992]
7. Transcription factors without a cited paper, each regulates transcription of CCR2: CTCF, ETS1, RUNX1, TAL1 [PAZAR, DoRothEA confidence D]; POU2F1 [RegNetwork, TRED, DoRothEA confidence D]